MapMan bin: Protein biosynthesis > organelle machinery > plastidial ribosome > small ribosomal subunit proteome > component psRPS13 or mtRPS13
Species: Chenopodium quinoa
Database: MapMan bin assignment (PLAZA 5.0)
Identifier: 17.7.2.2.13
Parent bin: Protein biosynthesis > organelle machinery > plastidial ribosome > small ribosomal subunit proteome

Genes assigned to this bin (3):
- AUR62023618
- AUR62034601
- LOC110714360 (30S ribosomal protein S13, chloroplastic)
